Organism: Aminomonas paucivorans DSM 12260. Proteins placed by automatic annotation (unreviewed entries).

Other members. Genes: Apau_0150 (E3CWT2)

Pathway: siroheme biosynthesis (porphyrin-containing compound metabolism) in Aminomonas paucivorans DSM 12260.
